One subsystem of AGORA2 Lachnospiraceae nov ERR2230057, a genome-scale metabolic model of Lachnospiraceae nov ERR2230057, version 2.01: 8 reactions and 12 genes.
Reactions are grouped by the subsystem they have in other AGORA2 strains.

reaction | equation | compartment | EC | gene rule | PMID
glutamate racemase | D-Glutamate <=> L-glutamate | cytoplasm | 5.1.1.3 | ERR2230057.contigs.RAST.CDS.1821 | -
Glutamine Synthetase | ATP + L-glutamate + Ammonium => ADP + L-glutamine + H+ + phosphate | cytoplasm | 6.3.1.2 | ERR2230057.contigs.RAST.CDS.1804 or ERR2230057.contigs.RAST.CDS.266 or ERR2230057.contigs.RAST.CDS.261 | -
glutaminase | L-glutamine + H2O => L-glutamate + Ammonium | cytoplasm | 1.4.1.13, 1.4.7.1, 3.5.1.2, 3.5.1.38, 4.3.3.6, 6.3.4.2, 6.3.5.2, 6.3.5.4, 6.3.5.5 | ERR2230057.contigs.RAST.CDS.1796 or ERR2230057.contigs.RAST.CDS.2535 | -
glutamate dehydrogenase (NAD) | L-glutamate + H2O + NAD+ => 2-Oxoglutarate + H+ + NADH + Ammonium | cytoplasm | 1.4.1.4 | ERR2230057.contigs.RAST.CDS.439 | -
glutamate dehydrogenase (NADP) | L-glutamate + H2O + NADP+ <=> 2-Oxoglutarate + H+ + NADPH + Ammonium | cytoplasm | 1.4.1.4 | ERR2230057.contigs.RAST.CDS.2241 or ERR2230057.contigs.RAST.CDS.439 | -
L-Glutamate:NADP+ oxidoreductase (transaminating) | 2 L-glutamate + NADP+ <=> 2-Oxoglutarate + L-glutamine + H+ + NADPH | cytoplasm | 1.4.1.13 | (ERR2230057.contigs.RAST.CDS.263 or ERR2230057.contigs.RAST.CDS.3179) and ERR2230057.contigs.RAST.CDS.262 | -
1-pyrroline-5-carboxylate dehydrogenase | 1-Pyrroline-5-carboxylate + 2 H2O + NAD+ => L-glutamate + H+ + NADH | cytoplasm | 1.5.1.12 | ERR2230057.contigs.RAST.CDS.3151 | -
1-pyrroline-5-carboxylate dehydrogenase | L-Glutamate 5-semialdehyde + H2O + NAD+ => L-glutamate + 2 H+ + NADH | cytoplasm | 1.5.1.12 | ERR2230057.contigs.RAST.CDS.3151 | -

Genes: ERR2230057.contigs.RAST.CDS.1804, ERR2230057.contigs.RAST.CDS.266, ERR2230057.contigs.RAST.CDS.261, ERR2230057.contigs.RAST.CDS.439, ERR2230057.contigs.RAST.CDS.2241, ERR2230057.contigs.RAST.CDS.1796, ERR2230057.contigs.RAST.CDS.2535, ERR2230057.contigs.RAST.CDS.263, ERR2230057.contigs.RAST.CDS.3179, ERR2230057.contigs.RAST.CDS.262, ERR2230057.contigs.RAST.CDS.1821, ERR2230057.contigs.RAST.CDS.3151

Subsystem: Glutamate metabolism